Clusters of the STRING functional association network
Organism: Bombyx mori

Mixed, incl. ER ubiquitin ligase complex, and Regulation of retrograde protein transport, ER to cytosol: G8GE15_BOMMO, G9I6Y0_BOMMO, H9ISH2_BOMMO, H9ISH3_BOMMO, H9IXJ9_BOMMO, H9J4D8_BOMMO, H9J5J5_BOMMO, H9J5J6_BOMMO, H9J6K1_BOMMO, H9J7H3_BOMMO, H9JCF6_BOMMO, H9JLX5_BOMMO, H9JN22_BOMMO, H9JNT8_BOMMO, H9JRC3_BOMMO, H9JS10_BOMMO
ER ubiquitin ligase complex, and Sel1-like repeats.: G9I6Y0_BOMMO, H9ISH2_BOMMO, H9ISH3_BOMMO, H9J4D8_BOMMO, H9J5J5_BOMMO, H9J5J6_BOMMO, H9J7H3_BOMMO, H9JLX5_BOMMO, H9JN22_BOMMO, H9JNT8_BOMMO
Der1-like family, and Sel1-like repeats.: H9J4D8_BOMMO, H9J5J5_BOMMO, H9J5J6_BOMMO, H9J7H3_BOMMO, H9JLX5_BOMMO
Mixed, incl. Zinc finger, RING-type, conserved site, and Tesmin/TSO1-like CXC domain: H9J9S4_BOMMO, H9JHF9_BOMMO, H9JRM1_BOMMO, H9JVY8_BOMMO, H9JXW1_BOMMO, Q1HQ75_BOMMO
ER membrane insertion complex, and Protein insertion into ER membrane: H9ITG6_BOMMO, H9IXG0_BOMMO, H9JCQ2_BOMMO, H9JD55_BOMMO, H9JKE9_BOMMO, H9JT09_BOMMO
Mixed, incl. BRCA1-A complex, and Interleukin-7 signaling: H9ITC2_BOMMO, H9ITC3_BOMMO, H9ITZ7_BOMMO, H9IYT7_BOMMO, H9J595_BOMMO, H9J9T3_BOMMO, H9JA65_BOMMO, H9JBC7_BOMMO, H9JKD4_BOMMO, H9JNP6_BOMMO, H9JPS8_BOMMO, H9JPT6_BOMMO, H9JRH5_BOMMO, H9JSR5_BOMMO, H9JTF1_BOMMO, H9JXR3_BOMMO
Mixed, incl. BRCA1-A complex, and Resolution of D-Loop Structures: H9ITC2_BOMMO, H9ITC3_BOMMO, H9ITZ7_BOMMO, H9IYT7_BOMMO, H9JA65_BOMMO, H9JBC7_BOMMO, H9JKD4_BOMMO, H9JNP6_BOMMO, H9JPS8_BOMMO, H9JRH5_BOMMO, H9JSR5_BOMMO
BRCA1-A complex, and Resolution of D-Loop Structures: H9ITC2_BOMMO, H9ITC3_BOMMO, H9IYT7_BOMMO, H9JBC7_BOMMO, H9JKD4_BOMMO, H9JPS8_BOMMO
Mixed, incl. Interleukin-7 signaling, and Endonuclease/Exonuclease/phosphatase family: H9J595_BOMMO, H9J9T3_BOMMO, H9JPT6_BOMMO, H9JTF1_BOMMO, H9JXR3_BOMMO
Mixed, incl. Cysteine-type deubiquitinase activity, and Maintenance of DNA methylation: FoxO, USP46, H9IU01_BOMMO, H9IV88_BOMMO, H9IXZ0_BOMMO, H9IZX7_BOMMO, H9J0Z6_BOMMO, H9J310_BOMMO, H9J583_BOMMO, H9J5F2_BOMMO, H9J6B2_BOMMO, Dnmt1, H9J791_BOMMO, H9J9Y1_BOMMO, H9J9Y2_BOMMO, H9JAX4_BOMMO, H9JCR8_BOMMO, H9JCS0_BOMMO, H9JCU4_BOMMO, H9JCY9_BOMMO, H9JEC8_BOMMO, H9JGL3_BOMMO, H9JGL4_BOMMO, H9JHW3_BOMMO, H9JJ89_BOMMO, H9JK47_BOMMO, H9JK48_BOMMO, H9JK90_BOMMO, H9JMD5_BOMMO, H9JMD6_BOMMO, H9JPB4_BOMMO, H9JQ25_BOMMO, H9JTG1_BOMMO, H9JV84_BOMMO, H9JWR0_BOMMO
Cysteine-type deubiquitinase activity, and Maintenance of DNA methylation: FoxO, USP46, H9IZX7_BOMMO, H9J0Z6_BOMMO, H9J310_BOMMO, H9J583_BOMMO, H9J5F2_BOMMO, H9J6B2_BOMMO, Dnmt1, H9J791_BOMMO, H9JAX4_BOMMO, H9JCR8_BOMMO, H9JCS0_BOMMO, H9JCU4_BOMMO, H9JCY9_BOMMO, H9JGL3_BOMMO, H9JGL4_BOMMO, H9JJ89_BOMMO, H9JK47_BOMMO, H9JK48_BOMMO, H9JK90_BOMMO, H9JPB4_BOMMO, H9JTG1_BOMMO
Cysteine-type deubiquitinase activity, and Middle or third domain of peptidase_M16: USP46, H9IZX7_BOMMO, H9J0Z6_BOMMO, H9J583_BOMMO, H9J5F2_BOMMO, H9J6B2_BOMMO, H9JAX4_BOMMO, H9JCU4_BOMMO, H9JCY9_BOMMO, H9JGL3_BOMMO, H9JGL4_BOMMO, H9JJ89_BOMMO, H9JK90_BOMMO, H9JPB4_BOMMO, H9JTG1_BOMMO
Cysteine-type deubiquitinase activity: USP46, H9IZX7_BOMMO, H9J0Z6_BOMMO, H9J5F2_BOMMO, H9J6B2_BOMMO, H9JAX4_BOMMO, H9JCU4_BOMMO, H9JCY9_BOMMO, H9JK90_BOMMO, H9JTG1_BOMMO
Positive regulation of double-strand break repair, and OTU-like cysteine protease: H9J0Z6_BOMMO, H9J6B2_BOMMO, H9JAX4_BOMMO, H9JCY9_BOMMO, H9JK90_BOMMO
Downregulation of ERBB2:ERBB3 signaling, and Middle or third domain of peptidase_M16: H9J583_BOMMO, H9JGL3_BOMMO, H9JGL4_BOMMO, H9JJ89_BOMMO, H9JPB4_BOMMO
Maintenance of DNA methylation, and Meprin and TRAF homology: FoxO, H9J310_BOMMO, Dnmt1, H9J791_BOMMO, H9JCR8_BOMMO, H9JCS0_BOMMO
Mixed, incl. Nuclear transport factor 2 (NTF2) domain, and NELF complex: H9IV88_BOMMO, H9JEC8_BOMMO, H9JQ25_BOMMO, H9JV84_BOMMO, H9JWR0_BOMMO
GTP hydrolysis and joining of the 60S ribosomal subunit: RpL37, RpL31, H9IUW3_BOMMO, RpS10, RpS17, RpS6, RpL4, RpL35A, RpL19, RpL10A, RpP1, RpS7, RpL34, Rack1, H9JP19_BOMMO, RpL18A, RpL24, H9JU64_BOMMO, RpLP2, RpL3, RpL14, RpL5, RpS27, RpS26, RpS14, RpS13, RpS12, RpS9, RpS8, RpS4, RpS3, RpSA, RpL38, RpL37A, RpL36A, RpL36, RpL32, RpL30, RpL28, RpL27, RpL26, RpL23, RpL22, RpL21, RpL18, RpL17, RpL15, RpL13, RpL12, RpL10, RpL9, RpL8, RpL7A, RpL7, RpP0, RpS3Ae, S15, RpS28, RpS24, UBI1
Activation of the pre-replicative complex, and DNA strand elongation: ORC5, BmCDT1, H9IS55_BOMMO, H9ISJ1_BOMMO, ORC3, H9ITT0_BOMMO, H9IU98_BOMMO, H9IV44_BOMMO, H9IYT0_BOMMO, H9IZR9_BOMMO, H9IZS7_BOMMO, H9IZS8_BOMMO, H9J057_BOMMO, H9J1D1_BOMMO, MCM7, H9J1K9_BOMMO, H9J1Z7_BOMMO, H9J3L3_BOMMO, H9J3Y8_BOMMO, ORC6, H9J4A0_BOMMO, H9J5N5_BOMMO, H9J5N6_BOMMO, H9J6I3_BOMMO, H9J6K9_BOMMO, H9J6L6_BOMMO, H9J7J6_BOMMO, H9J8M7_BOMMO, H9J8Z9_BOMMO, H9J9K2_BOMMO, H9JA02_BOMMO, H9JA34_BOMMO, H9JAY5_BOMMO, H9JBN6_BOMMO, H9JBP4_BOMMO, H9JCT4_BOMMO, H9JD71_BOMMO, H9JDZ7_BOMMO, H9JEN2_BOMMO, H9JEZ0_BOMMO, H9JFL8_BOMMO, H9JFY1_BOMMO, H9JGH8_BOMMO, H9JI33_BOMMO, RFC40, ORC4, H9JK46_BOMMO, H9JN03_BOMMO, H9JPK6_BOMMO, H9JQD0_BOMMO, H9JQH5_BOMMO, H9JR76_BOMMO, ORC2, H9JSP7_BOMMO, H9JU72_BOMMO, H9JVM7_BOMMO, H9JWK3_BOMMO, H9JWS3_BOMMO, PCNA, Q1HPL1_BOMMO
Lagging Strand Synthesis, and Epsilon DNA polymerase complex: H9IS55_BOMMO, H9ISJ1_BOMMO, H9IV44_BOMMO, H9IYT0_BOMMO, H9J057_BOMMO, H9J1D1_BOMMO, H9J1K9_BOMMO, H9J3Y8_BOMMO, H9J5N5_BOMMO, H9J5N6_BOMMO, H9J6I3_BOMMO, H9J6L6_BOMMO, H9J7J6_BOMMO, H9J8Z9_BOMMO, H9JA34_BOMMO, H9JBN6_BOMMO, H9JBP4_BOMMO, H9JFL8_BOMMO, H9JI33_BOMMO, RFC40, H9JN03_BOMMO, H9JPK6_BOMMO, H9JQD0_BOMMO, H9JQH5_BOMMO, H9JWS3_BOMMO, PCNA, Q1HPL1_BOMMO
Lagging Strand Synthesis, and Epsilon DNA polymerase complex: H9IS55_BOMMO, H9ISJ1_BOMMO, H9IV44_BOMMO, H9J1D1_BOMMO, H9J1K9_BOMMO, H9J3Y8_BOMMO, H9J5N5_BOMMO, H9J5N6_BOMMO, H9J6L6_BOMMO, H9J7J6_BOMMO, H9J8Z9_BOMMO, H9JA34_BOMMO, H9JBN6_BOMMO, H9JBP4_BOMMO, H9JI33_BOMMO, RFC40, H9JN03_BOMMO, H9JPK6_BOMMO, H9JQD0_BOMMO, H9JWS3_BOMMO, PCNA, Q1HPL1_BOMMO
DNA polymerase complex: H9IS55_BOMMO, H9ISJ1_BOMMO, H9J1K9_BOMMO, H9J5N5_BOMMO, H9J5N6_BOMMO, H9J6L6_BOMMO, H9J8Z9_BOMMO, H9JA34_BOMMO, H9JBN6_BOMMO, H9JBP4_BOMMO, H9JQD0_BOMMO, H9JWS3_BOMMO
Epsilon DNA polymerase complex: H9IS55_BOMMO, H9ISJ1_BOMMO, H9J5N5_BOMMO, H9J5N6_BOMMO, H9JWS3_BOMMO
DNA replication factor C complex, and Repair protein Rad1/Rec1/Rad17: H9IV44_BOMMO, H9J1D1_BOMMO, H9J3Y8_BOMMO, H9J7J6_BOMMO, H9JI33_BOMMO, RFC40, H9JN03_BOMMO, H9JPK6_BOMMO, PCNA, Q1HPL1_BOMMO
DNA replication factor C complex: H9J1D1_BOMMO, H9J7J6_BOMMO, RFC40, H9JPK6_BOMMO, Q1HPL1_BOMMO
GTP hydrolysis and joining of the 60S ribosomal subunit: RpL37, RpL31, H9IUW3_BOMMO, RpS10, RpS17, RpS6, RpL4, RpL35A, RpL19, RpL10A, RpS7, RpL34, Rack1, H9JP19_BOMMO, RpL18A, RpL24, H9JU64_BOMMO, RpLP2, RpL3, RpL14, RpS27, RpS26, RpS14, RpS13, RpS12, RpS9, RpS8, RpS3, RpL37A, RpL36A, RpL36, RpL32, RpL30, RpL28, RpL27, RpL26, RpL23, RpL22, RpL21, RpL18, RpL17, RpL15, RpL13, RpL12, RpL10, RpL9, RpL8, RpL7A, RpL7, RpP0, RpS3Ae, S15, RpS28, RpS24, UBI1
DNA replication initiation, and Dbf4-dependent protein kinase complex: ORC5, BmCDT1, ORC3, H9IU98_BOMMO, H9IZR9_BOMMO, H9IZS7_BOMMO, H9IZS8_BOMMO, MCM7, H9J1Z7_BOMMO, H9J3L3_BOMMO, ORC6, H9J6K9_BOMMO, H9J8M7_BOMMO, H9J9K2_BOMMO, H9JA02_BOMMO, H9JAY5_BOMMO, H9JCT4_BOMMO, H9JDZ7_BOMMO, H9JEN2_BOMMO, H9JFY1_BOMMO, H9JGH8_BOMMO, ORC4, H9JK46_BOMMO, ORC2, H9JSP7_BOMMO, H9JU72_BOMMO, H9JVM7_BOMMO, H9JWK3_BOMMO
CMG complex: H9IU98_BOMMO, H9IZS8_BOMMO, MCM7, H9J3L3_BOMMO, H9J6K9_BOMMO, H9J8M7_BOMMO, H9JAY5_BOMMO, H9JCT4_BOMMO, H9JDZ7_BOMMO, H9JGH8_BOMMO, H9JU72_BOMMO, H9JVM7_BOMMO
MCM complex: H9IU98_BOMMO, H9IZS8_BOMMO, MCM7, H9J6K9_BOMMO, H9JGH8_BOMMO, H9JVM7_BOMMO
GTP hydrolysis and joining of the 60S ribosomal subunit: RpL31, H9IUW3_BOMMO, RpS10, RpS17, RpS6, RpL4, RpL35A, RpL10A, RpS7, RpL34, H9JP19_BOMMO, RpL18A, RpL24, RpL3, RpL14, RpS27, RpS26, RpS14, RpS13, RpS12, RpS9, RpS8, RpS3, RpL37A, RpL36, RpL32, RpL30, RpL28, RpL27, RpL26, RpL23, RpL22, RpL21, RpL18, RpL17, RpL15, RpL13, RpL12, RpL10, RpL9, RpL8, RpL7A, RpL7, RpP0, RpS3Ae, S15, RpS28, RpS24, UBI1
GTP hydrolysis and joining of the 60S ribosomal subunit: RpL31, H9IUW3_BOMMO, RpS10, RpS17, RpS6, RpL4, RpL35A, RpL10A, RpS7, H9JP19_BOMMO, RpL18A, RpL14, RpS27, RpS26, RpS14, RpS13, RpS12, RpS8, RpS3, RpL37A, RpL36, RpL32, RpL30, RpL28, RpL26, RpL23, RpL21, RpL18, RpL17, RpL15, RpL13, RpL12, RpL10, RpL8, RpL7A, RpP0, S15, RpS28, RpS24, UBI1
GTP hydrolysis and joining of the 60S ribosomal subunit: RpL31, H9IUW3_BOMMO, RpS10, RpS17, RpS6, RpL4, RpL35A, RpL10A, RpS7, RpL18A, RpL14, RpS26, RpS13, RpS12, RpS8, RpS3, RpL37A, RpL32, RpL30, RpL28, RpL26, RpL21, RpL18, RpL17, RpL15, RpL13, RpL10, RpL8, RpL7A, RpP0, RpS28
CDC6 association with the ORC:origin complex, and MCM complex: ORC5, BmCDT1, ORC3, H9IZR9_BOMMO, H9IZS7_BOMMO, ORC6, H9J9K2_BOMMO, H9JA02_BOMMO, H9JFY1_BOMMO, ORC4, ORC2
CDC6 association with the ORC:origin complex, and DNA replication preinitiation complex assembly: BmCDT1, H9IZR9_BOMMO, H9IZS7_BOMMO, H9J9K2_BOMMO, H9JA02_BOMMO
GTP hydrolysis and joining of the 60S ribosomal subunit: RpL31, RpS10, RpS17, RpS6, RpL4, RpL35A, RpL10A, RpS7, RpS26, RpS3, RpL32, RpL26, RpL21, RpL17, RpL15, RpL8, RpP0, RpS28
Origin recognition complex: ORC5, ORC3, ORC6, ORC4, ORC2
Mixed, incl. Homologous recombination, and HDR through Single Strand Annealing (SSA): Rad23, Rad4, Mre11, H9IVV9_BOMMO, FANCM, H9IYZ7_BOMMO, H9IZU3_BOMMO, H9J0K8_BOMMO, H9J1Q6_BOMMO, H9J2R7_BOMMO, H9J3V9_BOMMO, H9J616_BOMMO, Rad51, H9J6N8_BOMMO, H9J775_BOMMO, Rpa2, Rpa1, H9J7F7_BOMMO, H9J7Z8_BOMMO, H9J815_BOMMO, H9J8L4_BOMMO, H9JA00_BOMMO, H9JBZ1_BOMMO, H9JC36_BOMMO, H9JCY2_BOMMO, H9JDJ0_BOMMO, H9JE13_BOMMO, H9JFT9_BOMMO, H9JGR6_BOMMO, H9JJW4_BOMMO, H9JL60_BOMMO, H9JM84_BOMMO, H9JND9_BOMMO, H9JPA5_BOMMO, H9JPN5_BOMMO, H9JQG6_BOMMO, H9JQH8_BOMMO, H9JQK5_BOMMO, Dmc1, H9JR67_BOMMO, H9JRE3_BOMMO, H9JS94_BOMMO, H9JU61_BOMMO, H9JUD7_BOMMO, H9JUF1_BOMMO, H9JUF2_BOMMO, H9JVB8_BOMMO, H9JWF6_BOMMO, H9JXZ3_BOMMO
Mixed, incl. DNA damage sensor activity, and HDR through Single Strand Annealing (SSA): Mre11, H9IVV9_BOMMO, FANCM, H9IZU3_BOMMO, H9J1Q6_BOMMO, H9J3V9_BOMMO, Rad51, H9J775_BOMMO, Rpa2, Rpa1, H9J7F7_BOMMO, H9J8L4_BOMMO, H9JA00_BOMMO, H9JBZ1_BOMMO, H9JC36_BOMMO, H9JCY2_BOMMO, H9JDJ0_BOMMO, H9JE13_BOMMO, H9JFT9_BOMMO, H9JGR6_BOMMO, H9JJW4_BOMMO, H9JL60_BOMMO, H9JM84_BOMMO, H9JND9_BOMMO, H9JPA5_BOMMO, H9JPN5_BOMMO, H9JQG6_BOMMO, H9JQH8_BOMMO, H9JQK5_BOMMO, Dmc1, H9JR67_BOMMO, H9JRE3_BOMMO, H9JS94_BOMMO, H9JU61_BOMMO, H9JUD7_BOMMO, H9JUF1_BOMMO, H9JUF2_BOMMO, H9JVB8_BOMMO, H9JWF6_BOMMO
HDR through Homologous Recombination (HRR) or Single Strand Annealing (SSA), and Double-strand break repair via synthesis-dependent strand annealing: Mre11, H9IVV9_BOMMO, FANCM, H9IZU3_BOMMO, H9J1Q6_BOMMO, H9J3V9_BOMMO, Rad51, H9J775_BOMMO, Rpa2, Rpa1, H9J7F7_BOMMO, H9J8L4_BOMMO, H9JBZ1_BOMMO, H9JC36_BOMMO, H9JCY2_BOMMO, H9JDJ0_BOMMO, H9JE13_BOMMO, H9JFT9_BOMMO, H9JGR6_BOMMO, H9JM84_BOMMO, H9JND9_BOMMO, H9JPA5_BOMMO, H9JQG6_BOMMO, H9JQH8_BOMMO, H9JQK5_BOMMO, Dmc1, H9JRE3_BOMMO, H9JS94_BOMMO, H9JU61_BOMMO, H9JUD7_BOMMO, H9JUF1_BOMMO, H9JUF2_BOMMO, H9JWF6_BOMMO
Double-strand break repair via synthesis-dependent strand annealing, and Resolution of D-Loop Structures: Mre11, FANCM, H9IZU3_BOMMO, H9J3V9_BOMMO, Rad51, Rpa2, Rpa1, H9J7F7_BOMMO, H9JC36_BOMMO, H9JCY2_BOMMO, H9JDJ0_BOMMO, H9JM84_BOMMO, H9JND9_BOMMO, H9JPA5_BOMMO, H9JQG6_BOMMO, H9JQH8_BOMMO, H9JQK5_BOMMO, Dmc1, H9JRE3_BOMMO, H9JS94_BOMMO, H9JU61_BOMMO
